EMBL GEMs Aeromicrobium choanae 9H 4: Glycine and Serine Metabolism
Organism: Aeromicrobium choanae 9H 4
8 reactions and 9 genes.
The model file names no subsystems; reactions are grouped by the subsystem or pathway that their identifiers have in BiGG, VMH, KEGG or MetaCyc, so a group may be only a fragment of its pathway.

1. D-serine dehydrogenase
   NADP+ + D-Serine <-> 2-Aminomalonate semialdehyde + H+ + NADPH  (cytosol)
   Genes: WP_078699962.1

2. L-serine dehydrogenase, EC 1.1.1.276
   NADP+ + L-Serine <-> 2-Aminomalonate semialdehyde + H+ + NADPH  (cytosol)
   Genes: WP_078699962.1

3. Glycerate kinase, EC 2.7.1.31
   ATP + (R)-Glycerate -> D-Glycerate 2-phosphate + ADP + H+  (cytosol)
   Genes: WP_078700692.1

4. Phosphoglycerate dehydrogenase, EC 1.1.1.95
   3-Phospho-D-glycerate + NAD+ -> 3-Phosphohydroxypyruvate + H+ + NADH  (cytosol)
   Genes: WP_078698921.1 or WP_078699695.1

5. Phosphoserine transaminase, EC 2.6.1.52
   3-Phosphohydroxypyruvate + L-Glutamate -> 2-Oxoglutarate + O-Phospho-L-serine  (cytosol)
   Genes: WP_078700013.1

6. Phosphoserine phosphatase (L-serine), EC 3.1.3.3
   H2O + O-Phospho-L-serine -> Phosphate + L-Serine  (cytosol)
   Genes: WP_078698265.1 or WP_078699202.1

7. Glycine hydroxymethyltransferase, reversible, EC 2.1.2.1
   L-Serine + 5,6,7,8-Tetrahydrofolate <-> Glycine + H2O + 5,10-Methylenetetrahydrofolate  (cytosol)
   Genes: WP_078699595.1

8. L-serine deaminase, EC 4.3.1.19
   L-Serine -> Ammonium + Pyruvate  (cytosol)
   Genes: WP_078698906.1

Genes: WP_078699962.1, WP_078699595.1, WP_078700692.1, WP_078698921.1, WP_078699695.1, WP_078700013.1, WP_078698265.1, WP_078699202.1, WP_078698906.1